Organism: Gossypium arboreum
Source: PlantGSEA

Genes (1):
- Cotton_A_32004

Gene set: BETA-ALANINE_METABOLISM
ko00410 beta-Alanine metabolism
